One subsystem of 2219225.11 (emmamglass/ProbioticsAndWomensHealth), a genome-scale metabolic model of Pseudomonas asiatica: 3 reactions and 12 genes.
The model file names no subsystems; reactions are grouped by the subsystem or pathway that their identifiers have in BiGG, VMH, KEGG or MetaCyc, so a group may be only a fragment of its pathway.
Gene identifiers with a prefix, such as cid:P73_0352, appear to be sequence matches in KEGG and can belong to other species.

1. 2-hydroxy-2H-chromene-2-carboxylate-(3E)-4-(2-hydroxyphenyl)-2-oxobut-3-enoate isomerase, EC 5.3.99.-, 5.99.1.4
   trans-O-Hydroxybenzylidenepyruvate -> 2-Hydroxychromene-2-carboxylate  (cytosol)
   Genes: cid:P73_0352

2. Alcohol:Nad+ Oxidoreductase, EC 1.1.1.1
   (2-Naphthyl)methanol + NAD <-> 2-Naphthaldehyde + NADH + H+  (cytosol)
   Genes: ppuh:B479_13860 or bxe:Bxe_C1266 or bul:BW21_1944 or carg:RSJ17_17045 or rpe:RPE_2019 or ppt:PPS_1210 or reh:H16_B1699 or ppuh:B479_16535 or ppt:PPS_2229 or rpha:AMC79_PA00205 or bpt:Bpet3517

3. 1-Hydroxymethylnaphthalene:Nad+ Oxidoreductase, EC 1.1.1.1
   1-Naphthalenemethanol + NAD <-> 1-Naphthaldehyde + NADH + H+  (cytosol)
   Genes: ppuh:B479_13860 or bxe:Bxe_C1266 or bul:BW21_1944 or carg:RSJ17_17045 or rpe:RPE_2019 or ppt:PPS_1210 or reh:H16_B1699 or ppuh:B479_16535 or ppt:PPS_2229 or rpha:AMC79_PA00205 or bpt:Bpet3517

Genes: cid:P73_0352, ppuh:B479_13860, bxe:Bxe_C1266, bul:BW21_1944, carg:RSJ17_17045, rpe:RPE_2019, ppt:PPS_1210, reh:H16_B1699, ppuh:B479_16535, ppt:PPS_2229, rpha:AMC79_PA00205, bpt:Bpet3517

Subsystem: Naphthalene degradation